Organism: Desulfovibrio litoralis DSM 11393. Proteins placed by automatic annotation (unreviewed entries).

Sub-pathway: dimethylallyl diphosphate from (2E)-4-hydroxy-3-methylbutenyl diphosphate
Step 1 of 1: 4-hydroxy-3-methylbut-2-enyl diphosphate reductase (EC 1.17.7.4). Genes: ispH (SAMN02745728_01761, A0A1M7T9Y7)
  isopentenyl diphosphate + 2 oxidized [2Fe-2S]-[ferredoxin] + H2O = (2E)-4-hydroxy-3-methylbut-2-enyl diphosphate + 2 reduced [2Fe-2S]-[ferredoxin] + 2 H(+) [RHEA:24488]
  dimethylallyl diphosphate + 2 oxidized [2Fe-2S]-[ferredoxin] + H2O = (2E)-4-hydroxy-3-methylbut-2-enyl diphosphate + 2 reduced [2Fe-2S]-[ferredoxin] + 2 H(+) [RHEA:24825]

Pathway: dimethylallyl diphosphate biosynthesis (isoprenoid biosynthesis) in Desulfovibrio litoralis DSM 11393.
